A KEGG organism pathway
Organism: Abrus precatorius (Indian licorice) (Eukaryotes > Plants > Eudicots > Pea family)
Projected from a reference pathway through KEGG orthologs, so not all of it need apply to this organism.

Reaction sequence 1 (genes listed for only part of it):
(1) L-Phenylalanine => trans-Cinnamate. L-Phenylalanine <=> trans-Cinnamate + Ammonia (R00697, EC 4.3.1.24). Catalysed by phenylalanine ammonia-lyase: 113855949, 113860764, 113872443, 113872534, 113872797, 113874937.
(2) trans-Cinnamate => 4-Coumarate. trans-Cinnamate + [Reduced NADPH---hemoprotein reductase] + Oxygen <=> 4-Coumarate + [Oxidized NADPH---hemoprotein reductase] + H2O (R02253, EC 1.14.14.91). Catalysed by trans-cinnamate 4-monooxygenase: 113846441, 113848901, 113872659.
(3) New starting compound: L-Tyrosine => 4-Coumarate. Reaction R00737. No gene is listed for this step.
(4) 4-Coumarate => p-Coumaroyl-CoA. ATP + 4-Coumarate + CoA <=> AMP + Diphosphate + p-Coumaroyl-CoA (R01616, EC 6.2.1.12). Catalysed by 4-coumarate--CoA ligase: 113846296, 113854525, 113854607, 113855107, 113857045, 113858955, 113866053, 113867359, 113867369, 113868565, 113868705, 113874400.
(5) p-Coumaroyl-CoA => 4-Hydroxycinnamyl aldehyde. 4-Hydroxycinnamyl aldehyde + CoA + NADP+ <=> p-Coumaroyl-CoA + NADPH + H+ (R01615, EC 1.2.1.44). Catalysed by cinnamoyl-CoA reductase: 113853999, 113857169.
(6) 4-Hydroxycinnamyl aldehyde => 4-Coumaryl alcohol. 4-Hydroxycinnamyl aldehyde + NADPH + H+ <=> 4-Coumaryl alcohol + NADP+ (R07437, EC 1.1.1.195). Catalysed by cinnamyl-alcohol dehydrogenase: 113846278, 113854592, 113870695, 113871073; cinnamyl-alcohol dehydrogenase: 113852441, 113858051, 113858566.
(7) From the product of step 4: p-Coumaroyl-CoA => 4-Coumaroylshikimate. p-Coumaroyl-CoA + Shikimate <=> CoA + 4-Coumaroylshikimate (R02416, EC 2.3.1.133). Catalysed by shikimate O-hydroxycinnamoyltransferase: 113848290, 113850765, 113850767, 113854404, 113854512, 113855460, 113857083, 113857245, 113862234, 113862235, 113863121, 113863295, 113867754, 113870079, 113871765.
(8) 4-Coumaroylshikimate => 5-O-Caffeoylshikimic acid. 4-Coumaroylshikimate + [Reduced NADPH---hemoprotein reductase] + Oxygen <=> 5-O-Caffeoylshikimic acid + [Oxidized NADPH---hemoprotein reductase] + H2O (R06582, EC 1.14.14.96). Catalysed by 5-O-(4-coumaroyl)-D-quinate 3'-monooxygenase: 113861260.
(9) 5-O-Caffeoylshikimic acid => Caffeoyl-CoA. 5-O-Caffeoylshikimic acid + CoA <=> Caffeoyl-CoA + Shikimate (R07433, EC 2.3.1.133). Catalysed by shikimate O-hydroxycinnamoyltransferase: 113848290, 113850765, 113850767, 113854404, 113854512, 113855460, 113857083, 113857245, 113862234, 113862235, 113863121, 113863295, 113867754, 113870079, 113871765.
(10) Caffeoyl-CoA => Feruloyl-CoA. S-Adenosyl-L-methionine + Caffeoyl-CoA <=> S-Adenosyl-L-homocysteine + Feruloyl-CoA (R01942, EC 2.1.1.104). Catalysed by caffeoyl-CoA O-methyltransferase: 113853767, 113853769, 113853770, 113854674, 113854893, 113858672, 113858673, 113858674, 113860244, 113867367.
(11) Feruloyl-CoA => Coniferyl aldehyde. Coniferyl aldehyde + CoA + NADP+ <=> Feruloyl-CoA + NADPH + H+ (R02193, EC 1.2.1.44). Catalysed by cinnamoyl-CoA reductase: 113853999, 113857169.
(12) Coniferyl aldehyde => Coniferyl alcohol. Coniferyl alcohol + NADP+ <=> Coniferyl aldehyde + NADPH + H+ (R02593, EC 1.1.1.195). Catalysed by cinnamyl-alcohol dehydrogenase: 113846278, 113854592, 113870695, 113871073; cinnamyl-alcohol dehydrogenase: 113852441, 113858051, 113858566.
(13) From the product of step 11: Coniferyl aldehyde => 5-Hydroxyconiferaldehyde. Coniferyl aldehyde + NADPH + H+ + Oxygen <=> 5-Hydroxyconiferaldehyde + NADP+ + H2O (R06572, EC 1.14.13.-). Catalysed by ferulate-5-hydroxylase: 113858043, 113864871, 113869092.
(14) 5-Hydroxyconiferaldehyde => Sinapoyl aldehyde. 5-Hydroxyconiferaldehyde + S-Adenosyl-L-methionine <=> Sinapoyl aldehyde + S-Adenosyl-L-homocysteine (R06576, EC 2.1.1.68). Catalysed by caffeic acid 3-O-methyltransferase / acetylserotonin O-methyltransferase / flavone 3'-O-methyltransferase: 113848006, 113851065, 113861533, 113865423, 113874611.
(15) Sinapoyl aldehyde => Sinapyl alcohol. Sinapyl alcohol + NADP+ <=> Sinapoyl aldehyde + NADPH + H+ (R03918, EC 1.1.1.195). Catalysed by cinnamyl-alcohol dehydrogenase: 113846278, 113854592, 113870695, 113871073; cinnamyl-alcohol dehydrogenase: 113852441, 113858051, 113858566.

Further reactions:
- trans-Cinnamate => Cinnamoyl-CoA. ATP + trans-Cinnamate + CoA <=> AMP + Diphosphate + Cinnamoyl-CoA (R02255, EC 6.2.1.12). Catalysed by 4-coumarate--CoA ligase: 113846296, 113854525, 113854607, 113855107, 113857045, 113858955, 113866053, 113867359, 113867369, 113868565, 113868705, 113874400.
- Cinnamoyl-CoA => Cinnamaldehyde. Cinnamaldehyde + CoA + NADP+ <=> Cinnamoyl-CoA + NADPH + H+ (R02506, EC 1.2.1.44). Catalysed by cinnamoyl-CoA reductase: 113853999, 113857169.
- Cinnamoyl-CoA => p-Coumaroyl-CoA. Cinnamoyl-CoA + [Reduced NADPH---hemoprotein reductase] + Oxygen <=> p-Coumaroyl-CoA + [Oxidized NADPH---hemoprotein reductase] + H2O (R08815, EC 1.14.14.91). Catalysed by trans-cinnamate 4-monooxygenase: 113846441, 113848901, 113872659.
- p-Coumaroyl-CoA => p-Coumaroyl quinic acid. p-Coumaroyl-CoA + Quinate <=> CoA + p-Coumaroyl quinic acid (R07432, EC 2.3.1.133). Catalysed by shikimate O-hydroxycinnamoyltransferase: 113848290, 113850765, 113850767, 113854404, 113854512, 113855460, 113857083, 113857245, 113862234, 113862235, 113863121, 113863295, 113867754, 113870079, 113871765.
- p-Coumaroyl quinic acid => Chlorogenate. p-Coumaroyl quinic acid + [Reduced NADPH---hemoprotein reductase] + Oxygen <=> Chlorogenate + [Oxidized NADPH---hemoprotein reductase] + H2O (R04342, EC 1.14.14.96). Catalysed by 5-O-(4-coumaroyl)-D-quinate 3'-monooxygenase: 113861260.
- Chlorogenate => Caffeoyl-CoA. Caffeoyl-CoA + Quinate <=> CoA + Chlorogenate (R01945, EC 2.3.1.133). Catalysed by shikimate O-hydroxycinnamoyltransferase: 113848290, 113850765, 113850767, 113854404, 113854512, 113855460, 113857083, 113857245, 113862234, 113862235, 113863121, 113863295, 113867754, 113870079, 113871765.
- Caffeoyl-CoA => Caffeic aldehyde. Caffeic aldehyde + CoA + NADP+ <=> Caffeoyl-CoA + NADPH + H+ (R01941, EC 1.2.1.44). Catalysed by cinnamoyl-CoA reductase: 113853999, 113857169.
- Caffeic aldehyde => Caffeyl alcohol. Caffeic aldehyde + NADPH + H+ <=> Caffeyl alcohol + NADP+ (R06571, EC 1.1.1.195). Catalysed by cinnamyl-alcohol dehydrogenase: 113846278, 113854592, 113870695, 113871073.
- Caffeyl alcohol => Coniferyl alcohol. Caffeyl alcohol + S-Adenosyl-L-methionine <=> Coniferyl alcohol + S-Adenosyl-L-homocysteine (R06575, EC 2.1.1.68). Catalysed by caffeic acid 3-O-methyltransferase / acetylserotonin O-methyltransferase / flavone 3'-O-methyltransferase: 113848006, 113851065, 113861533, 113865423, 113874611.
- Coniferyl alcohol => Coniferin. UDP-glucose + Coniferyl alcohol <=> UDP + Coniferin (R02594, EC 2.4.1.111). Catalysed by coniferyl-alcohol glucosyltransferase: 113865122, 113870284.
- Coniferyl alcohol <=> Guaiacyl lignin (R02596, EC 1.11.1.7). Catalysed by peroxidase: 113845854, 113845944, 113845986, 113846238, 113846399, 113847326, 113847444, 113847505, 113847887, 113847968, 113848229, 113848977, 113849021, 113849534, 113849682, 113849697, 113849847, 113849848, 113849992, 113850261, 113851597, 113851598, 113853005, 113853018, 113853099, 113853138, 113853295, 113853843, 113855332, 113855560, 113856415, 113856526, 113857296, 113857572, 113857954, 113858801, 113859040, 113859195, 113859263, 113859598, 113859866, 113859953, 113860075, 113860911, 113861317, 113861401, 113862222, 113862280, 113862704, 113862712, 113865257, 113865353, 113865640, 113866575, 113867161, 113867321, 113867322, 113867892, 113868007, 113868167, 113868452, 113868648, 113868721, 113869101, 113869502, 113869864, 113869886, 113870239, 113870438, 113870794, 113871741, 113872557, 113873365, 113873424, 113873503, 113873552, 113873715, 113873734, 113874271, 113874280, 113874366, 113874698, 113874931, 113874932, 113874933, 113874934, 113874935; peroxiredoxin 6: 113860079.
- Coniferyl alcohol => 5-Hydroxyconiferyl alcohol. Coniferyl alcohol + NADPH + H+ + Oxygen <=> 5-Hydroxyconiferyl alcohol + NADP+ + H2O (R06573, EC 1.14.13.-). Catalysed by ferulate-5-hydroxylase: 113858043, 113864871, 113869092.
- 5-Hydroxyconiferyl alcohol => Sinapyl alcohol. 5-Hydroxyconiferyl alcohol + S-Adenosyl-L-methionine <=> Sinapyl alcohol + S-Adenosyl-L-homocysteine (R06577, EC 2.1.1.68). Catalysed by caffeic acid 3-O-methyltransferase / acetylserotonin O-methyltransferase / flavone 3'-O-methyltransferase: 113848006, 113851065, 113861533, 113865423, 113874611.
- Sinapyl alcohol => Syringin. UDP-glucose + Sinapyl alcohol <=> UDP + Syringin (R03605, EC 2.4.1.111). Catalysed by coniferyl-alcohol glucosyltransferase: 113865122, 113870284.
- Sinapyl alcohol <=> Syringyl lignin (R03919, EC 1.11.1.7). Catalysed by peroxidase: 113845854, 113845944, 113845986, 113846238, 113846399, 113847326, 113847444, 113847505, 113847887, 113847968, 113848229, 113848977, 113849021, 113849534, 113849682, 113849697, 113849847, 113849848, 113849992, 113850261, 113851597, 113851598, 113853005, 113853018, 113853099, 113853138, 113853295, 113853843, 113855332, 113855560, 113856415, 113856526, 113857296, 113857572, 113857954, 113858801, 113859040, 113859195, 113859263, 113859598, 113859866, 113859953, 113860075, 113860911, 113861317, 113861401, 113862222, 113862280, 113862704, 113862712, 113865257, 113865353, 113865640, 113866575, 113867161, 113867321, 113867322, 113867892, 113868007, 113868167, 113868452, 113868648, 113868721, 113869101, 113869502, 113869864, 113869886, 113870239, 113870438, 113870794, 113871741, 113872557, 113873365, 113873424, 113873503, 113873552, 113873715, 113873734, 113874271, 113874280, 113874366, 113874698, 113874931, 113874932, 113874933, 113874934, 113874935; peroxiredoxin 6: 113860079.
- 5-Hydroxyconiferyl alcohol <=> 5-Hydroxy-guaiacyl lignin (R07443, EC 1.11.1.7). Catalysed by peroxidase: 113845854, 113845944, 113845986, 113846238, 113846399, 113847326, 113847444, 113847505, 113847887, 113847968, 113848229, 113848977, 113849021, 113849534, 113849682, 113849697, 113849847, 113849848, 113849992, 113850261, 113851597, 113851598, 113853005, 113853018, 113853099, 113853138, 113853295, 113853843, 113855332, 113855560, 113856415, 113856526, 113857296, 113857572, 113857954, 113858801, 113859040, 113859195, 113859263, 113859598, 113859866, 113859953, 113860075, 113860911, 113861317, 113861401, 113862222, 113862280, 113862704, 113862712, 113865257, 113865353, 113865640, 113866575, 113867161, 113867321, 113867322, 113867892, 113868007, 113868167, 113868452, 113868648, 113868721, 113869101, 113869502, 113869864, 113869886, 113870239, 113870438, 113870794, 113871741, 113872557, 113873365, 113873424, 113873503, 113873552, 113873715, 113873734, 113874271, 113874280, 113874366, 113874698, 113874931, 113874932, 113874933, 113874934, 113874935; peroxiredoxin 6: 113860079.
- Caffeic aldehyde => Coniferyl aldehyde. Caffeic aldehyde + S-Adenosyl-L-methionine <=> Coniferyl aldehyde + S-Adenosyl-L-homocysteine (R06574, EC 2.1.1.68). Catalysed by caffeic acid 3-O-methyltransferase / acetylserotonin O-methyltransferase / flavone 3'-O-methyltransferase: 113848006, 113851065, 113861533, 113865423, 113874611.
- Coniferyl aldehyde => Ferulate. Coniferyl aldehyde + H2O + NAD+ <=> Ferulate + NADH + H+ (R05700, EC 1.2.1.68). Catalysed by coniferyl-aldehyde dehydrogenase: 113853823, 113853824, 113866797, 113867327, 113867879.
- Ferulate => Feruloyl-CoA. ATP + Ferulate + CoA <=> AMP + Diphosphate + Feruloyl-CoA (R02194, EC 6.2.1.12). Catalysed by 4-coumarate--CoA ligase: 113846296, 113854525, 113854607, 113855107, 113857045, 113858955, 113866053, 113867359, 113867369, 113868565, 113868705, 113874400.
- 5-Hydroxyferuloyl-CoA => 5-Hydroxyconiferaldehyde. 5-Hydroxyferuloyl-CoA + NADPH + H+ <=> 5-Hydroxyconiferaldehyde + CoA + NADP+ (R06569, EC 1.2.1.44). Catalysed by cinnamoyl-CoA reductase: 113853999, 113857169.
- 5-Hydroxyconiferaldehyde => 5-Hydroxyconiferyl alcohol. 5-Hydroxyconiferaldehyde + NADPH + H+ <=> 5-Hydroxyconiferyl alcohol + NADP+ (R06570, EC 1.1.1.195). Catalysed by cinnamyl-alcohol dehydrogenase: 113846278, 113854592, 113870695, 113871073; cinnamyl-alcohol dehydrogenase: 113852441, 113858051, 113858566.
- 5-Hydroxyferuloyl-CoA => Sinapoyl-CoA. 5-Hydroxyferuloyl-CoA + S-Adenosyl-L-methionine <=> Sinapoyl-CoA + S-Adenosyl-L-homocysteine (R06578, EC 2.1.1.104). Catalysed by caffeoyl-CoA O-methyltransferase: 113853767, 113853769, 113853770, 113854674, 113854893, 113858672, 113858673, 113858674, 113860244, 113867367.
- Sinapoyl-CoA => Sinapoyl aldehyde. Sinapoyl aldehyde + CoA + NADP+ <=> Sinapoyl-CoA + NADPH + H+ (R02220, EC 1.2.1.44). Catalysed by cinnamoyl-CoA reductase: 113853999, 113857169.
- Sinapoyl aldehyde => Sinapate. Sinapoyl aldehyde + NAD+ + H2O <=> Sinapate + NADH + H+ (R07441, EC 1.2.1.68). Catalysed by coniferyl-aldehyde dehydrogenase: 113853823, 113853824, 113866797, 113867327, 113867879.
- Sinapate => Sinapoyl-CoA. ATP + Sinapate + CoA <=> AMP + Diphosphate + Sinapoyl-CoA (R02221, EC 6.2.1.12). Catalysed by 4-coumarate--CoA ligase: 113846296, 113854525, 113854607, 113855107, 113857045, 113858955, 113866053, 113867359, 113867369, 113868565, 113868705, 113874400.
- Sinapoyl aldehyde => Sinapate. Sinapoyl aldehyde + NADP+ + H2O <=> Sinapate + NADPH + H+ (R07442, EC 1.2.1.68). Catalysed by coniferyl-aldehyde dehydrogenase: 113853823, 113853824, 113866797, 113867327, 113867879.
- Ferulate => 5-Hydroxyferulic acid. Ferulate + NADPH + H+ + Oxygen <=> 5-Hydroxyferulic acid + NADP+ + H2O (R07440, EC 1.14.13.-). Catalysed by ferulate-5-hydroxylase: 113858043, 113864871, 113869092.
- 5-Hydroxyferulic acid => Sinapate. S-Adenosyl-L-methionine + 5-Hydroxyferulic acid <=> S-Adenosyl-L-homocysteine + Sinapate (R02379, EC 2.1.1.68). Catalysed by caffeic acid 3-O-methyltransferase / acetylserotonin O-methyltransferase / flavone 3'-O-methyltransferase: 113848006, 113851065, 113861533, 113865423, 113874611.
- 5-Hydroxyferulic acid => 5-Hydroxyferuloyl-CoA. 5-Hydroxyferulic acid + CoA + ATP <=> 5-Hydroxyferuloyl-CoA + AMP + Diphosphate (R06583, EC 6.2.1.12). Catalysed by 4-coumarate--CoA ligase: 113846296, 113854525, 113854607, 113855107, 113857045, 113858955, 113866053, 113867359, 113867369, 113868565, 113868705, 113874400.
- Coniferyl aldehyde => Ferulate. Coniferyl aldehyde + H2O + NADP+ <=> Ferulate + NADPH + H+ (R05701, EC 1.2.1.68). Catalysed by coniferyl-aldehyde dehydrogenase: 113853823, 113853824, 113866797, 113867327, 113867879.
- Caffeate => Caffeoyl-CoA. ATP + Caffeate + CoA <=> AMP + Diphosphate + Caffeoyl-CoA (R01943, EC 6.2.1.12). Catalysed by 4-coumarate--CoA ligase: 113846296, 113854525, 113854607, 113855107, 113857045, 113858955, 113866053, 113867359, 113867369, 113868565, 113868705, 113874400.
- Caffeate => Ferulate. S-Adenosyl-L-methionine + Caffeate <=> S-Adenosyl-L-homocysteine + Ferulate (R03366, EC 2.1.1.68). Catalysed by caffeic acid 3-O-methyltransferase / acetylserotonin O-methyltransferase / flavone 3'-O-methyltransferase: 113848006, 113851065, 113861533, 113865423, 113874611.
- 4-Coumaryl alcohol => 4-Hydroxycinnamyl alcohol 4-D-glucoside. UDP-glucose + 4-Coumaryl alcohol <=> UDP + 4-Hydroxycinnamyl alcohol 4-D-glucoside (R04005, EC 2.4.1.111). Catalysed by coniferyl-alcohol glucosyltransferase: 113865122, 113870284.
- 4-Coumaryl alcohol <=> p-Hydroxyphenyl lignin (R04007, EC 1.11.1.7). Catalysed by peroxidase: 113845854, 113845944, 113845986, 113846238, 113846399, 113847326, 113847444, 113847505, 113847887, 113847968, 113848229, 113848977, 113849021, 113849534, 113849682, 113849697, 113849847, 113849848, 113849992, 113850261, 113851597, 113851598, 113853005, 113853018, 113853099, 113853138, 113853295, 113853843, 113855332, 113855560, 113856415, 113856526, 113857296, 113857572, 113857954, 113858801, 113859040, 113859195, 113859263, 113859598, 113859866, 113859953, 113860075, 113860911, 113861317, 113861401, 113862222, 113862280, 113862704, 113862712, 113865257, 113865353, 113865640, 113866575, 113867161, 113867321, 113867322, 113867892, 113868007, 113868167, 113868452, 113868648, 113868721, 113869101, 113869502, 113869864, 113869886, 113870239, 113870438, 113870794, 113871741, 113872557, 113873365, 113873424, 113873503, 113873552, 113873715, 113873734, 113874271, 113874280, 113874366, 113874698, 113874931, 113874932, 113874933, 113874934, 113874935; peroxiredoxin 6: 113860079.
- 5-O-Caffeoylshikimic acid => Caffeate. 5-O-Caffeoylshikimic acid + H2O <=> Caffeate + Shikimate (R10701, EC 3.1.1.-). Catalysed by caffeoylshikimate esterase: 113845914, 113863761, 113866783, 113867145, 113871901, 113872599, 113872639, 113873820.

The pathway described above: Phenylpropanoid biosynthesis - Abrus precatorius (Indian licorice)
KEGG pathway aprc00940
Class: Metabolism > Biosynthesis of other secondary metabolites

Modules complete in this genome:
- Flavanone biosynthesis, phenylalanine => naringenin (M00137)
- Monolignol biosynthesis, phenylalanine/tyrosine => monolignol (M00039)
